LPS lipid A biosynthesis in Chryseobacterium soli

Class: Bacterial outer membrane biogenesis. Proteins placed by automatic annotation (unreviewed entries).

Member: UDP-3-O-(3-hydroxymyristoyl)glucosamine N-acyltransferase (EC 2.3.1.191). Genes: lpxD (IW15_06310, A0A086A9P1)
  a UDP-3-O-[(3R)-3-hydroxyacyl]-alpha-D-glucosamine + a (3R)-hydroxyacyl-[ACP] = a UDP-2-N,3-O-bis[(3R)-3-hydroxyacyl]-alpha-D-glucosamine + holo-[ACP] + H(+) [RHEA:53836]
